A KEGG organism pathway
Organism: Diaphorobacter nitroreducens (Prokaryotes > Bacteria > Betaproteobacteria > Diaphorobacter)
The steps and any description are KEGG's general ones. This genome's genes are matched to them by orthology.

Reaction sequence 1 (genes listed for only part of it):
(1) Sulfur-carrier protein => Adenylyl-[sulfur-carrier protein]. Reaction R07459. No gene is listed for this step.
(2) Adenylyl-[sulfur-carrier protein] => Thiocarboxy-[sulfur-carrier protein]. Reaction R07461. No gene is listed for this step.
(3) New starting compound: Glycine => Iminoglycine. Glycine + Oxygen <=> Iminoglycine + Hydrogen peroxide (R07463, EC 1.4.3.19). Catalysed by glycine oxidase: BA022_03555.
(4) 1-Deoxy-D-xylulose 5-phosphate + Iminoglycine + Thiocarboxy-[sulfur-carrier protein] => 2-[(2R,5Z)-2-Carboxy-4-methylthiazol-5(2H)-ylidene]ethyl phosphate. 1-Deoxy-D-xylulose 5-phosphate + Iminoglycine + Thiocarboxy-[sulfur-carrier protein] <=> 2-[(2R,5Z)-2-Carboxy-4-methylthiazol-5(2H)-ylidene]ethyl phosphate + Sulfur-carrier protein + 2 H2O (R10247, EC 2.8.1.10). Catalysed by thiazole synthase: BA022_03545.
(5) 2-[(2R,5Z)-2-Carboxy-4-methylthiazol-5(2H)-ylidene]ethyl phosphate => 2-(2-Carboxy-4-methylthiazol-5-yl)ethyl phosphate. Reaction R09977. No gene is listed for this step.
(6) New starting compound: Aminoimidazole ribotide => 4-Amino-2-methyl-5-(phosphooxymethyl)pyrimidine. Aminoimidazole ribotide + S-Adenosyl-L-methionine <=> 4-Amino-2-methyl-5-(phosphooxymethyl)pyrimidine + 5'-Deoxyadenosine + L-Methionine + Formate + CO (R03472, EC 4.1.99.17). Catalysed by phosphomethylpyrimidine synthase: BA022_17565.
(7) 4-Amino-2-methyl-5-(phosphooxymethyl)pyrimidine => 4-Amino-5-hydroxymethyl-2-methylpyrimidine diphosphate. ATP + 4-Amino-2-methyl-5-(phosphooxymethyl)pyrimidine <=> ADP + 4-Amino-5-hydroxymethyl-2-methylpyrimidine diphosphate (R04509, EC 2.7.4.7). Catalysed by hydroxymethylpyrimidine/phosphomethylpyrimidine kinase: BA022_03560, BA022_17845.
(8) 4-Amino-5-hydroxymethyl-2-methylpyrimidine diphosphate + 2-(2-Carboxy-4-methylthiazol-5-yl)ethyl phosphate => Thiamin monophosphate. 4-Amino-5-hydroxymethyl-2-methylpyrimidine diphosphate + 2-(2-Carboxy-4-methylthiazol-5-yl)ethyl phosphate <=> Thiamin monophosphate + Diphosphate + CO2 (R10712, EC 2.5.1.3). Catalysed by thiamine-phosphate pyrophosphorylase: BA022_03540.
(9) Thiamin monophosphate => Thiamin diphosphate. ATP + Thiamin monophosphate <=> ADP + Thiamin diphosphate (R00617, EC 2.7.4.16). Catalysed by thiamine-monophosphate kinase: BA022_13175.

Reaction sequence 2 (genes listed for only part of it):
(1) 5-(2-Hydroxyethyl)-4-methylthiazole => 4-Methyl-5-(2-phosphooxyethyl)thiazole. Reaction R04448. No gene is listed for this step.
(2) New starting compound: 4-Amino-5-hydroxymethyl-2-methylpyrimidine => 4-Amino-2-methyl-5-(phosphooxymethyl)pyrimidine. ATP + 4-Amino-5-hydroxymethyl-2-methylpyrimidine <=> ADP + 4-Amino-2-methyl-5-(phosphooxymethyl)pyrimidine (R03471, EC 2.7.1.49). Catalysed by hydroxymethylpyrimidine/phosphomethylpyrimidine kinase: BA022_03560, BA022_17845.
(3) 4-Amino-2-methyl-5-(phosphooxymethyl)pyrimidine => 4-Amino-5-hydroxymethyl-2-methylpyrimidine diphosphate. Reaction R04509 (BA022_03560, BA022_17845), as in step 7 of reaction sequence 1.
(4) 4-Amino-5-hydroxymethyl-2-methylpyrimidine diphosphate + 4-Methyl-5-(2-phosphooxyethyl)thiazole => Thiamin monophosphate. 4-Amino-5-hydroxymethyl-2-methylpyrimidine diphosphate + 4-Methyl-5-(2-phosphooxyethyl)thiazole <=> Diphosphate + Thiamin monophosphate (R03223, EC 2.5.1.3). Catalysed by thiamine-phosphate pyrophosphorylase: BA022_03540.

Further reactions:
- Thiamin monophosphate => Thiamine. Thiamin monophosphate + H2O <=> Thiamine + Orthophosphate (R02135, EC 3.1.3.100). Catalysed by ribosome biogenesis GTPase / thiamine phosphate phosphatase: BA022_00260.
- Thiamin diphosphate => Thiamin monophosphate. Thiamin diphosphate + H2O <=> Thiamin monophosphate + Orthophosphate (R00615, EC 3.6.1.-). Catalysed by ribosome biogenesis GTPase / thiamine phosphate phosphatase: BA022_00260.
- Thiamin diphosphate => Thiamin triphosphate. Thiamin diphosphate + ADP <=> Thiamin triphosphate + AMP (R11319, EC 2.7.4.3). Catalysed by adenylate kinase: BA022_06290.
- D-Glyceraldehyde 3-phosphate + Pyruvate => 1-Deoxy-D-xylulose 5-phosphate. Pyruvate + D-Glyceraldehyde 3-phosphate <=> 1-Deoxy-D-xylulose 5-phosphate + CO2 (R05636, EC 2.2.1.7). Catalysed by 1-deoxy-D-xylulose-5-phosphate synthase: BA022_10015.
- [Enzyme]-cysteine + L-Cysteine => [Enzyme]-S-sulfanylcysteine. [Enzyme]-cysteine + L-Cysteine <=> [Enzyme]-S-sulfanylcysteine + L-Alanine (R07460, EC 2.8.1.7). Catalysed by cysteine desulfurase: BA022_05910.

Compounds on the reference map, across all species:
NAD+; Pyridoxal phosphate; Pyruvate; Glycine; Thiamin diphosphate; L-Tyrosine; L-Cysteine; D-Glyceraldehyde 3-phosphate; Thiamine; Thiamin monophosphate; 4-Amino-5-hydroxymethyl-2-methylpyrimidine; Thiamine acetic acid; Thiamin triphosphate; Aminoimidazole ribotide; 5-(2-Hydroxyethyl)-4-methylthiazole; 4-Methyl-5-(2-phosphooxyethyl)thiazole; 4-Amino-2-methyl-5-(phosphooxymethyl)pyrimidine; 4-Amino-5-hydroxymethyl-2-methylpyrimidine diphosphate; Thiamine aldehyde; 1-Deoxy-D-xylulose 5-phosphate; Iminoglycine; Sulfur-carrier protein; [Enzyme]-cysteine; [Enzyme]-S-sulfanylcysteine; Adenylyl-[sulfur-carrier protein]; Thiocarboxy-[sulfur-carrier protein]; N-Formyl-4-amino-5-aminomethyl-2-methylpyrimidine; 2-[(2R,5Z)-2-Carboxy-4-methylthiazol-5(2H)-ylidene]ethyl phosphate; 2-(2-Carboxy-4-methylthiazol-5-yl)ethyl phosphate; 4-Amino-5-aminomethyl-2-methylpyrimidine; ADP-5-ethyl-4-methylthiazole-2-carboxylate

The pathway described above: Thiamine metabolism - Diaphorobacter nitroreducens
KEGG pathway dpy00730
Class: Metabolism > Metabolism of cofactors and vitamins

Related pathways:
- Glycolysis / Gluconeogenesis; Purine metabolism; Glycine, serine and threonine metabolism; Cysteine and methionine metabolism; Phenylalanine, tyrosine and tryptophan biosynthesis; Vitamin B6 metabolism
